A KEGG organism pathway
Organism: Pseudoalteromonas aliena (Prokaryotes > Bacteria > other Gammaproteobacteria > Pseudoalteromonas)
Genes are placed on KEGG's reference pathway by orthology. The organism may not use every step.
Only part of this genome's gene assignments is listed here.

[Reactions]
Homogentisate => 4-Maleylacetoacetate. Homogentisate + Oxygen <=> 4-Maleylacetoacetate (R02519, EC 1.13.11.5). Catalysed by homogentisate 1,2-dioxygenase: B0W48_00335.
4-Maleylacetoacetate <=> 4-Fumarylacetoacetate (R03181, EC 5.2.1.2). Catalysed by maleylacetoacetate isomerase: B0W48_00330.
4-Fumarylacetoacetate => Fumarate + Acetoacetate. Acetoacetate + Fumarate <=> 4-Fumarylacetoacetate + H2O (R01364, EC 3.7.1.2). Catalysed by fumarylacetoacetase: B0W48_13175.

This pathway is Styrene degradation - Pseudoalteromonas aliena.
KEGG pathway paln00643
Class: Metabolism > Xenobiotics biodegradation and metabolism
